One subsystem of EMBL GEMs Pseudomonas kuykendallii NRRL B 59562, a genome-scale metabolic model of Pseudomonas kuykendallii NRRL B 59562: 99 reactions and 6 genes.
The model file names no subsystems; reactions are grouped by the subsystem or pathway that their identifiers have in BiGG, VMH, KEGG or MetaCyc, so a group may be only a fragment of its pathway.

1. (S)-Propane-1,2-diol transport via diffusion (extracellular to periplasm)
   (S)-Propane-1,2-diol [extracellular space] ⇌ (S)-Propane-1,2-diol [periplasm]

2. Cisaconitat transport via diffusion extracellular to periplasm
   Cis-Aconitate [extracellular space] ⇌ Cis-Aconitate [periplasm]
   Genes: WP_090229856.1

3. Acetate transport via diffusion (extracellular to periplasm)
   Acetate [extracellular space] ⇌ Acetate [periplasm]
   Genes: WP_090226776.1

4. Adenine transport via diffusion (extracellular to periplasm)
   Adenine [extracellular space] ⇌ Adenine [periplasm]

5. Agmatine transport via diffusion (extracellular to periplasm)
   Agmatine [extracellular space] ⇌ Agmatine [periplasm]

6. Alpha-ketoglutarate transport via diffusion (extracellular to periplasm)
   2-Oxoglutarate [extracellular space] ⇌ 2-Oxoglutarate [periplasm]

7. L-alanine transport via diffusion (extracellular to periplasm)
   L-Alanine [extracellular space] ⇌ L-Alanine [periplasm]

8. AMP transport via diffusion (extracellular to periplasm)
   AMP [extracellular space] ⇌ AMP [periplasm]

9. L-arginine transport via diffusion (extracellular to periplasm)
   L-Arginine [extracellular space] ⇌ L-Arginine [periplasm]
   Genes: WP_090228087.1

10. Arsenite transport via diffusion (extracellular to periplasm)
   Arsenite [extracellular space] ⇌ Arsenite [periplasm]

11. L-aspartate transport via diffusion (extracellular to periplasm)
   L-Aspartate [extracellular space] ⇌ L-Aspartate [periplasm]

12. Butanesulfonate transport via diffusion (extracellular to periplasm)
   Butanesulfonate [extracellular space] ⇌ Butanesulfonate [periplasm]
   Genes: WP_090226776.1

13. Butyrate transport via diffusion (extracellular to periplasm)
   Butyrate (n-C4:0) [extracellular space] ⇌ Butyrate (n-C4:0) [periplasm]
   Genes: WP_090226776.1

14. Calcium (Ca+2) transport via diffusion (extracellular to periplasm), EC 3.6.3.8
   Calcium [extracellular space] ⇌ Calcium [periplasm]
   Genes: WP_090226776.1

15. Cadmium (Cd+2) transport via diffusion (extracellular to periplasm)
   Cadmium [extracellular space] ⇌ Cadmium [periplasm]
   Genes: WP_090226776.1

16. Choline transport via diffusion (extracellular to periplasm)
   Choline [extracellular space] ⇌ Choline [periplasm]

17. Citrate transport via diffusion (extracellular to periplasm)
   Citrate [extracellular space] ⇌ Citrate [periplasm]
   Genes: WP_090229856.1

18. Chloride (Cl-1) transport via diffusion (extracellular to periplasm)
   Chloride [extracellular space] ⇌ Chloride [periplasm]
   Genes: WP_090226776.1

19. CMP transport via diffusion (extracellular to periplasm)
   CMP [extracellular space] ⇌ CMP [periplasm]

20. CO2 transport via diffusion (extracellular to periplasm)
   CO2 [extracellular space] ⇌ CO2 [periplasm]
   Genes: WP_090226776.1

21. Cobalt (Co+2) transport via diffusion (extracellular to periplasm)
   Co2+ [extracellular space] ⇌ Co2+ [periplasm]
   Genes: WP_090226776.1

22. Cytosine transport via diffusion (extracellular to periplasm)
   Cytosine [extracellular space] ⇌ Cytosine [periplasm]

23. Copper (Cu+2) transport via diffusion (extracellular to periplasm)
   Cu2+ [extracellular space] ⇌ Cu2+ [periplasm]
   Genes: WP_090226776.1

24. Copper (Cu+1) transport via diffusion (extracellular to periplasm)
   Cu+ [extracellular space] ⇌ Cu+ [periplasm]
   Genes: WP_090226776.1

25. D-Alanine transport via diffusion (extracellular to periplasm)
   D-Alanine [extracellular space] ⇌ D-Alanine [periplasm]

26. DAMP transport via diffusion (extracellular to periplasm)
   DAMP [extracellular space] ⇌ DAMP [periplasm]

27. Decanoate transport via diffusion (extracellular to periplasm)
   Decanoate (n-C10:0) [extracellular space] ⇌ Decanoate (n-C10:0) [periplasm]

28. DCMP transport via diffusion (extracellular to periplasm)
   DCMP [extracellular space] ⇌ DCMP [periplasm]

29. DGMP transport via diffusion (extracellular to periplasm)
   DGMP [extracellular space] ⇌ DGMP [periplasm]

30. D-lactate transport via diffusion (extracellular to periplasm)
   D-Lactate [extracellular space] ⇌ D-Lactate [periplasm]

31. DTMP transport via diffusion (extracellular to periplasm)
   DTMP [extracellular space] ⇌ DTMP [periplasm]

32. Ethanesulfonate transport via diffusion (extracellular to periplasm)
   Ethanesulfonate [extracellular space] ⇌ Ethanesulfonate [periplasm]
   Genes: WP_090226776.1 or WP_090231322.1

33. Ethanol transport via diffusion (extracellular to periplasm)
   Ethanol [extracellular space] ⇌ Ethanol [periplasm]
   Genes: WP_090226776.1

34. Iron (II) transport via diffusion (extracellular to periplasm)
   Fe2+ [extracellular space] ⇌ Fe2+ [periplasm]
   Genes: WP_090226776.1

35. Iron (III) transport via diffusion (extracellular to periplasm)
   Fe3+ [extracellular space] ⇌ Fe3+ [periplasm]
   Genes: WP_090226776.1

36. Formamide transport via diffusion extracellular to periplasm
   Formamide [extracellular space] ⇌ Formamide [periplasm]

37. Formate transport via diffusion (extracellular to periplasm)
   Formate [extracellular space] ⇌ Formate [periplasm]
   Genes: WP_090226776.1

38. Fumarate transport via diffusion (extracellular to periplasm)
   Fumarate [extracellular space] ⇌ Fumarate [periplasm]

39. Glycero-3-phosphoethanolamine transport via diffusion (extracellular to periplasm)
   Sn-Glycero-3-phosphoethanolamine [extracellular space] ⇌ Sn-Glycero-3-phosphoethanolamine [periplasm]

40. D-galactarte transport via diffusion (extracellular to periplasm)
   D-Galactarate [extracellular space] ⇌ D-Galactarate [periplasm]

41. D-galactose transport via diffusion (extracellular to periplasm)
   D-Galactose [extracellular space] ⇌ D-Galactose [periplasm]

42. D-galacturonate transport via diffusion (extracellular to periplasm)
   D-Galacturonate [extracellular space] ⇌ D-Galacturonate [periplasm]
   Genes: WP_090226776.1

43. D-glucarate transport via diffusion (extracellular to periplasm)
   D-Glucarate [extracellular space] ⇌ D-Glucarate [periplasm]

44. D-glucuronat transport via diffusion (extracellular to periplasm)
   D-Glucuronate [extracellular space] ⇌ D-Glucuronate [periplasm]
   Genes: WP_090226776.1

45. Glyceraldehyde transport via diffusion (extracellular to periplasm)
   D-Glyceraldehyde [extracellular space] ⇌ D-Glyceraldehyde [periplasm]

46. D-glycerate transport via diffusion (extracellular to periplasm)
   (R)-Glycerate [extracellular space] ⇌ (R)-Glycerate [periplasm]

47. Glycerol transport via diffusion (extracellular to periplasm)
   Glycerol [extracellular space] ⇌ Glycerol [periplasm]
   Genes: WP_090226776.1

48. Glycine transport via diffusion (extracellular to periplasm)
   Glycine [extracellular space] ⇌ Glycine [periplasm]

49. GMP transport via diffusion (extracellular to periplasm)
   GMP [extracellular space] ⇌ GMP [periplasm]

50. Glutathione transport via diffusion (extracellular to periplasm)
   Reduced glutathione [extracellular space] ⇌ Reduced glutathione [periplasm]

51. H2O transport via diffusion (extracellular to periplasm)
   H2O [extracellular space] ⇌ H2O [periplasm]
   Genes: WP_090226776.1 or WP_090230976.1 (can also be spontaneous)

52. H2s transport via diffusion (extracellular to periplasm)
   Hydrogen sulfide [extracellular space] ⇌ Hydrogen sulfide [periplasm]

53. Hydrogen transport via diffusion (extracellular to periplasm)
   H2 [extracellular space] ⇌ H2 [periplasm]
   Genes: WP_090226776.1

54. L-histidine transport via diffusion (extracellular to periplasm)
   L-Histidine [extracellular space] ⇌ L-Histidine [periplasm]

55. Proton transport via diffusion (extracellular to periplasm)
   H+ [extracellular space] ⇌ H+ [periplasm]
   Genes: WP_090226776.1

56. Hypoxanthine transport via diffusion (extracellular to periplasm)
   Hypoxanthine [extracellular space] ⇌ Hypoxanthine [periplasm]
   Genes: WP_090226776.1

57. Citrate transport via diffusion extracellular to periplasm
   Isocitrate [extracellular space] ⇌ Isocitrate [periplasm]
   Genes: WP_090229856.1

58. L-isoleucine transport via diffusion (extracellular to periplasm)
   L-Isoleucine [extracellular space] ⇌ L-Isoleucine [periplasm]
   Genes: WP_090226776.1

59. IMP transport via diffusion (extracellular to periplasm)
   IMP [extracellular space] ⇌ IMP [periplasm]

60. Isethionate transport via diffusion (extracellular to periplasm)
   Isethionic acid [extracellular space] ⇌ Isethionic acid [periplasm]
   Genes: WP_090226776.1 or WP_090231322.1

61. Potassium transport via diffusion (extracellular to periplasm)
   Potassium [extracellular space] ⇌ Potassium [periplasm]
   Genes: WP_090226776.1

62. L-leucine transport via diffusion (extracellular to periplasm)
   L-Leucine [extracellular space] ⇌ L-Leucine [periplasm]
   Genes: WP_090226776.1

63. L-lactate transport via diffusion (extracellular to periplasm)
   L-Lactate [extracellular space] ⇌ L-Lactate [periplasm]

64. L-lysine transport via diffusion (extracellular to periplasm)
   L-Lysine [extracellular space] ⇌ L-Lysine [periplasm]
   Genes: WP_090226776.1 or WP_090228087.1

65. Malate transport via diffusion (extracellular to periplasm)
   L-Malate [extracellular space] ⇌ L-Malate [periplasm]

66. Methanol transport via diffusion (extracellular to periplasm)
   Methanol [extracellular space] ⇌ Methanol [periplasm]
   Genes: WP_090226776.1

67. L-methionine transport via diffusion (extracellular to periplasm)
   L-Methionine [extracellular space] ⇌ L-Methionine [periplasm]

68. Magnesium (Mg+2) transport via diffusion (extracellular to periplasm)
   Magnesium [extracellular space] ⇌ Magnesium [periplasm]
   Genes: WP_090226776.1

69. Manganese (Mn+2) transport via diffusion (extracellular to periplasm)
   Mn2+ [extracellular space] ⇌ Mn2+ [periplasm]
   Genes: WP_090226776.1

70. Molybdate transport via diffusion (extracellular to periplasm)
   Molybdate [extracellular space] ⇌ Molybdate [periplasm]
   Genes: WP_090226776.1

71. Methanesulfonate transport via diffusion (extracellular to periplasm)
   Methanesulfonate [extracellular space] ⇌ Methanesulfonate [periplasm]
   Genes: WP_090226776.1 or WP_090231322.1

72. Sodium transport via diffusion (extracellular to periplasm)
   Sodium [extracellular space] ⇌ Sodium [periplasm]
   Genes: WP_090226776.1

73. Ammonia transport via diffusion (extracellular to periplasm)
   Ammonium [extracellular space] ⇌ Ammonium [periplasm]
   Genes: WP_090226776.1 (can also be spontaneous)

74. Nickel transport via diffusion (extracellular to periplasm)
   Nickel [extracellular space] ⇌ Nickel [periplasm]
   Genes: WP_090226776.1

75. Nitrite transport via diffusion (extracellular to periplasm)
   Nitrite [extracellular space] ⇌ Nitrite [periplasm]
   Genes: WP_090226776.1

76. Nitrate transport via diffusion (extracellular to periplasm)
   Nitrate [extracellular space] ⇌ Nitrate [periplasm]
   Genes: WP_090226776.1

77. Oxaloacetate transport via diffusion extracellular to periplasm, EC 5.3.2.2
   Oxaloacetate [extracellular space] ⇌ Oxaloacetate [periplasm]

78. Octanoate transport via diffusion (extracellular to periplasm)
   Octanoate (n-C8:0) [extracellular space] ⇌ Octanoate (n-C8:0) [periplasm]

79. Orotate transport via diffusion (extracellular to periplasm)
   Orotate [extracellular space] ⇌ Orotate [periplasm]

80. L-phenylalanine transport via diffusion (extracellular to periplasm)
   L-Phenylalanine [extracellular space] ⇌ L-Phenylalanine [periplasm]

81. Phosphate transport via diffusion (extracellular to periplasm)
   Phosphate [extracellular space] ⇌ Phosphate [periplasm]
   Genes: WP_090226776.1

82. Propionate transport via diffusion
   Propionate (n-C3:0) [extracellular space] ⇌ Propionate (n-C3:0) [periplasm]
   Genes: WP_090226776.1

83. 3-phenylpropionate transport via diffusion (extracellular to periplasm)
   Phenylpropanoate [extracellular space] ⇌ Phenylpropanoate [periplasm]

84. L-Prolinylglycine transport via diffusion (extracellular to periplasm)
   L-Prolinylglycine [extracellular space] ⇌ L-Prolinylglycine [periplasm]

85. L-proline transport via diffusion (extracellular to periplasm)
   L-Proline [extracellular space] ⇌ L-Proline [periplasm]
   Genes: WP_090228171.1

86. Putrescine transport via diffusion (extracellular to periplasm)
   Putrescine [extracellular space] ⇌ Putrescine [periplasm]

87. Pyruvate transport via diffusion (extracellular to periplasm)
   Pyruvate [extracellular space] ⇌ Pyruvate [periplasm]
   Genes: WP_090226776.1

88. Ribose 5-phosphate transport via diffusion (extracellular to periplasm)
   Alpha-D-Ribose 5-phosphate [extracellular space] ⇌ Alpha-D-Ribose 5-phosphate [periplasm]

89. Shikimate transport via diffusion (extracellular to periplasm)
   Shikimate [extracellular space] ⇌ Shikimate [periplasm]

90. Sulfite transport via diffusion (extracellular to periplasm)
   Sulfite [extracellular space] ⇌ Sulfite [periplasm]
   Genes: WP_090226776.1

91. Sulfate transport via diffusion (extracellular to periplasm)
   Sulfate [extracellular space] ⇌ Sulfate [periplasm]
   Genes: WP_090226776.1

92. Spermidine transport via diffusion (extracellular to periplasm)
   Spermidine [extracellular space] ⇌ Spermidine [periplasm]

93. Sulfoaceate transport via diffusion (extracellular to periplasm)
   Sulfoacetate [extracellular space] ⇌ Sulfoacetate [periplasm]
   Genes: WP_090226776.1

94. Taurine transport via diffusion (extracellular to periplasm)
   Taurine [extracellular space] ⇌ Taurine [periplasm]
   Genes: WP_090226776.1 or WP_090231322.1

95. Thiosulfate transport via diffusion (extracellular to periplasm)
   Thiosulfate [extracellular space] ⇌ Thiosulfate [periplasm]
   Genes: WP_090226776.1

96. UMP transport via diffusion (extracellular to periplasm)
   UMP [extracellular space] ⇌ UMP [periplasm]

97. L-valine transport via diffusion (extracellular to periplasm)
   L-Valine [extracellular space] ⇌ L-Valine [periplasm]
   Genes: WP_090226776.1

98. XMP transport via diffusion (extracellular to periplasm)
   Xanthosine 5'-phosphate [extracellular space] ⇌ Xanthosine 5'-phosphate [periplasm]

99. Zinc (Zn+2) transport via diffusion (extracellular to periplasm)
   Zinc [extracellular space] ⇌ Zinc [periplasm]
   Genes: WP_090226776.1

Genes: WP_090229856.1, WP_090226776.1, WP_090228087.1, WP_090231322.1, WP_090230976.1, WP_090228171.1

Subsystem: Transport, Outer Membrane Porin